MapMan bin: Cytoskeleton organisation > nuclear dynamics > nuclear shape determination > regulatory factor (NEAP)
Species: Petunia axillaris
Database: MapMan bin assignment (PLAZA 5.0)
Identifier: 20.4.3.3
Parent bin: Cytoskeleton organisation > nuclear dynamics > nuclear shape determination

Genes assigned to this bin (1):
- Peaxi162Scf00357g00017
